Organism: Desulfolutivibrio sulfodismutans. Proteins placed by automatic annotation (unreviewed entries).

Sub-pathway: FAD from FMN
Step 1 of 1: FAD synthase (EC 2.7.7.2); riboflavin kinase (EC 2.7.1.26). Genes: G3N56_08965 (A0A7K3NL03)
  FMN + ATP + H(+) = FAD + diphosphate [RHEA:17237]
  riboflavin + ATP = FMN + ADP + H(+) [RHEA:14357]

Pathway: FAD biosynthesis (cofactor biosynthesis) in Desulfolutivibrio sulfodismutans.
